GDP-alpha-D-mannose biosynthesis in Lynx pardinus

Class: Nucleotide-sugar biosynthesis. Proteins placed by automatic annotation (unreviewed entries).

Sub-pathway: alpha-D-mannose 1-phosphate from D-fructose 6-phosphate
Step 1 of 2: mannose-6-phosphate isomerase (EC 5.3.1.8). Genes: LYPA_23C011899 (A0A485P4N1)
  D-mannose 6-phosphate = D-fructose 6-phosphate [RHEA:12356]
Step 2 of 2: phosphomannomutase (EC 5.4.2.8). Genes: LYPA_23C018362 (A0A485NJG9), LYPA_23C018615 (A0A485NTQ5)
  alpha-D-mannose 1-phosphate = D-mannose 6-phosphate [RHEA:11140]

Sub-pathway: GDP-alpha-D-mannose from alpha-D-mannose 1-phosphate (GTP route)
Step 1 of 1: mannose-1-phosphate guanylyltransferase (EC 2.7.7.13). Genes: LYPA_23C015265 (A0A485MAV9)
  alpha-D-mannose 1-phosphate + GTP + H(+) = GDP-alpha-D-mannose + diphosphate [RHEA:15229]
